Vitamin B2 metabolism in Anaerococcus vaginalis ATCC 51170
Subsystem of AGORA2 Anaerococcus vaginalis ATCC 51170, a genome-scale metabolic model of Anaerococcus vaginalis ATCC 51170, version 2.01. It holds 11 reactions and 9 genes.

1. 3,4-Dihydroxy-2-butanone-4-phosphate synthase (DB4PS), EC 4.1.99.12
   D-ribulose 5-phosphate(2-) -> 3,4-dihydroxy-2-butanone 4-phosphate + Formate + H+  (cytosol)
   Genes: 655811.4.1696_6.peg
   MetaNetX MNXR26412

2. riboflavin synthase (RBFSa), EC 2.5.1.9
   4-(1-D-Ribitylamino)-5-aminouracil + 3,4-dihydroxy-2-butanone 4-phosphate -> 6,7-Dimethyl-8-(1-D-ribityl)lumazine + 2 H2O + phosphate  (cytosol)
   Genes: 655811.4.1697_8.peg
   MetaNetX MNXR82301

3. riboflavin synthase (RBFSb), EC 2.5.1.9
   2 6,7-Dimethyl-8-(1-D-ribityl)lumazine -> 4-(1-D-Ribitylamino)-5-aminouracil + Riboflavin  (cytosol)
   Genes: 655811.4.1695_10.peg
   MetaNetX MNXR84099

4. Riboflavin Kinase (RBFK), EC 2.7.1.26
   ATP + Riboflavin -> ADP + FMN + H+  (cytosol)
   Genes: 655811.4.1387_19_17.peg
   KEGG R00549; MetaNetX MNXR103429

5. FMN Adenylyltransferase (FMNAT), EC 2.7.7.2
   ATP + FMN + H+ -> FAD + Diphosphate  (cytosol)
   Genes: 655811.4.1387_19_17.peg
   Rhea 17240; KEGG R00161; MetaNetX MNXR95501

6. GTP cyclohydrolase II (GTPCII), EC 3.5.4.25
   GTP + 3 H2O -> 2,5-Diamino-6-hydroxy-4-(5-phosphoribosylamino)-pyrimidine + Formate + 2 H+ + Diphosphate  (cytosol)
   Genes: 655811.4.1696_6.peg
   MetaNetX MNXR2835

7. diaminohydroxyphosphoribosylaminopyrimidine deaminase (DHPPDA), EC 3.5.4.26
   2,5-Diamino-6-hydroxy-4-(5-phosphoribosylamino)-pyrimidine + H2O + H+ -> 5-Amino-6-(5-phosphoribosylamino)uracil + Ammonium  (cytosol)
   Genes: (g.2788.peg.307 and g.2788.peg.307) or g.2788.peg.1503
   MetaNetX MNXR82287

8. 5-amino-6-(5-phosphoribosylamino)uracil reductase (APRAUR), EC 1.1.1.193
   5-Amino-6-(5-phosphoribosylamino)uracil + H+ + NADPH -> 5-Amino-6-(5-phosphoribitylamino)uracil + NADP+  (cytosol)
   Genes: 655811.4.1694_2_5.peg
   MetaNetX MNXR745

9. GTP cyclohydrolase II (25drapp) (GTPCII2), EC 3.5.4.25
   GTP + 3 H2O -> 2,5-Diamino-6-(ribosylamino)-4-(3H)-pyrimidinone 5-phosphate + Formate + 2 H+ + Diphosphate  (cytosol)
   Genes: 655811.4.peg.1696

10. diaminohydroxyphosphoribosylaminopryrimidine deaminase (25drapp) (DHPPDA2), EC 3.5.4.26
   2,5-Diamino-6-(ribosylamino)-4-(3H)-pyrimidinone 5-phosphate + H2O + H+ -> 5-Amino-6-(5-phosphoribosylamino)uracil + Ammonium  (cytosol)
   Genes: 655811.4.1694_2_5.peg

11. GTP diphosphokinase (GTPDPK), EC 2.7.6.5
   ATP + GTP -> AMP + Guanosine 3-diphosphate 5-triphosphate + H+  (cytosol)
   Genes: g.2788.peg.1094
   MetaNetX MNXR69192